Archaeosine-tRNA biosynthesis in Methanospirillum hungatei JF-1

Class: tRNA modification. Proteins placed by automatic annotation (unreviewed entries).

Other members. Genes: Mhun_1119 (Q2FUA6)
